L-lysine biosynthesis via DAP pathway in Brevibacillus parabrevis

Class: Amino-acid biosynthesis. Proteins placed by automatic annotation (unreviewed entries).

Sub-pathway: (S)-tetrahydrodipicolinate from L-aspartate
Step 1 of 4: aspartate kinase (EC 2.7.2.4). Genes: dapG (BPA01_04690, A0A4Y3PI54), yclM (BPA01_22190, A0A4Y3PNF9), lysC (BPA01_31460, A0A4Y3PNK8)
  L-aspartate + ATP = 4-phospho-L-aspartate + ADP [RHEA:23776]
Step 2 of 4: aspartate-semialdehyde dehydrogenase (EC 1.2.1.11). Genes: asd (BPA01_04700, A0A4Y3P8V2)
  L-aspartate 4-semialdehyde + phosphate + NADP(+) = 4-phospho-L-aspartate + NADPH + H(+) [RHEA:24284]
Step 3 of 4: 4-hydroxy-tetrahydrodipicolinate synthase (EC 4.3.3.7). Genes: dapA_1 (BPA01_04680, A0A4Y3PI49)
  L-aspartate 4-semialdehyde + pyruvate = (2S,4S)-4-hydroxy-2,3,4,5-tetrahydrodipicolinate + H2O + H(+) [RHEA:34171]
Step 4 of 4: 4-hydroxy-tetrahydrodipicolinate reductase (EC 1.17.1.8). Genes: dapB (BPA01_23310, A0A4Y3PQX7)
  (S)-2,3,4,5-tetrahydrodipicolinate + NAD(+) + H2O = (2S,4S)-4-hydroxy-2,3,4,5-tetrahydrodipicolinate + NADH + H(+) [RHEA:35323]
  (S)-2,3,4,5-tetrahydrodipicolinate + NADP(+) + H2O = (2S,4S)-4-hydroxy-2,3,4,5-tetrahydrodipicolinate + NADPH + H(+) [RHEA:35331]

Sub-pathway: LL-2,6-diaminopimelate from (S)-tetrahydrodipicolinate (acetylase route)
Step 1 of 3: tetrahydrodipicolinate N-acetyltransferase (EC 2.3.1.89). Genes: dapH (BPA01_27210, A0A4Y3PS23)
  (S)-2,3,4,5-tetrahydrodipicolinate + acetyl-CoA + H2O = L-2-acetamido-6-oxoheptanedioate + CoA [RHEA:13085]
Step 3 of 3: N-acetyldiaminopimelate deacetylase (EC 3.5.1.47). Genes: BPA01_27190 (A0A4Y3PPU4)
  N-acetyl-(2S,6S)-2,6-diaminopimelate + H2O = (2S,6S)-2,6-diaminopimelate + acetate [RHEA:20405]

Sub-pathway: LL-2,6-diaminopimelate from (S)-tetrahydrodipicolinate (succinylase route)
Step 3 of 3: succinyl-diaminopimelate desuccinylase (EC 3.5.1.18). Genes: BPA01_24740 (A0A4Y3PHH4), BPA01_36970 (A0A4Y3PLD3), BPA01_24310 (A0A4Y3PR90)
  N-succinyl-(2S,6S)-2,6-diaminopimelate + H2O = (2S,6S)-2,6-diaminopimelate + succinate [RHEA:22608]

Sub-pathway: DL-2,6-diaminopimelate from LL-2,6-diaminopimelate
Step 1 of 1: diaminopimelate epimerase (EC 5.1.1.7). Genes: dapF (BPA01_25820, A0A4Y3PEV7)
  (2S,6S)-2,6-diaminopimelate = meso-2,6-diaminopimelate [RHEA:15393]

Sub-pathway: L-lysine from DL-2,6-diaminopimelate
Step 1 of 1: diaminopimelate decarboxylase (EC 4.1.1.20). Genes: lysA (BPA01_22350, A0A4Y3PIN8)
  meso-2,6-diaminopimelate + H(+) = L-lysine + CO2 [RHEA:15101]
